A KEGG organism pathway
Organism: Pediococcus inopinatus (Prokaryotes > Bacteria > Bacilli > Pediococcus)
Genes are placed on KEGG's reference pathway by orthology. The organism may not use every step.
Only part of this genome's gene assignments is listed here.

Genes
- PI20285_06320: tRNA sulfurtransferase [K03151; EC 2.8.1.4]

The pathway described above: Sulfur relay system - Pediococcus inopinatus
KEGG pathway pio04122
Class: Genetic Information Processing > Folding, sorting and degradation

Ubiquitin and ubiquitin-like proteins (Ubls) are signalling messengers that control many cellular functions, such as cell proliferation, apoptosis, and DNA repair. It is suggested that Ub-protein modification evolved from prokaryotic sulfurtransfer systems. Molybdenum cofactor (Moco) and thiamin are sulfur-containing cofactors whose biosynthesis includes a key sulfur transfer step that uses unique sulfur carrier proteins, MoaD and ThiS. Ubiquitin, MoaD, and ThiS are all structurally related proteins whose C-termini are activated through adenylation by homologous E1-like enzymes. s2T biosynthesis may share similar chemistry with Moco and thiamin synthesis. In Saccharomyces cerevisiae, Urm1 and Uba4 function as part of a ubl protein conjugation system, though they have sequence homology to bacterial sulfur-transfer enzymes and the ability to function in sulfur transfer.
